Glycerol degradation via glycerol kinase pathway in Colletotrichum musicola

Class: Polyol metabolism. Proteins placed by automatic annotation (unreviewed entries).

Other members. Genes: CMUS01_10511 (A0A8H6K3Y5), CMUS01_12829 (A0A8H6MZ19)
